Cyanoamino acid metabolism - Actinokineospora auranticolor
KEGG pathway aaur00460
Organism: Actinokineospora auranticolor (Prokaryotes > Bacteria > Actinomycetota > Actinokineospora)
Projected from a reference pathway through KEGG orthologs, so not all of it need apply to this organism.
Only part of this genome's gene assignments is listed here.
Class: Metabolism > Metabolism of other amino acids

## Reactions
alpha-Aminopropiononitrile => Alanine. alpha-Aminopropiononitrile + 2 H2O <=> Alanine + Ammonia (R03542, EC 3.5.5.1). Catalysed by nitrilase: V5P93_004269.
gamma-Amino-gamma-cyanobutanoate => Glutamate. gamma-Amino-gamma-cyanobutanoate + 2 H2O <=> Glutamate + Ammonia (R01887, EC 3.5.5.1). Catalysed by nitrilase: V5P93_004269.
Glycine <=> L-Serine. 5,10-Methylenetetrahydrofolate + Glycine + H2O <=> Tetrahydrofolate + L-Serine (R00945, EC 2.1.2.1). Catalysed by glycine hydroxymethyltransferase: glyA (V5P93_000378), glyA (V5P93_004083), glyA (V5P93_005277).
